A KEGG organism pathway
Organism: Brenneria rubrifaciens (Prokaryotes > Bacteria > Enterobacteria > Brenneria)
Projected from a reference pathway through KEGG orthologs, so not all of it need apply to this organism.

Reaction sequence 1:
(1) UDP-N-acetyl-alpha-D-glucosamine => UDP-3-O-(3-hydroxytetradecanoyl)-N-acetylglucosamine. (3R)-3-Hydroxytetradecanoyl-[acyl-carrier protein] + UDP-N-acetyl-alpha-D-glucosamine <=> Acyl-carrier protein + UDP-3-O-(3-hydroxytetradecanoyl)-N-acetylglucosamine (R04567, EC 2.3.1.129). Catalysed by UDP-N-acetylglucosamine acyltransferase: EH207_03805.
(2) UDP-3-O-(3-hydroxytetradecanoyl)-N-acetylglucosamine => UDP-3-O-(3-hydroxytetradecanoyl)-D-glucosamine. UDP-3-O-(3-hydroxytetradecanoyl)-N-acetylglucosamine + H2O <=> UDP-3-O-(3-hydroxytetradecanoyl)-D-glucosamine + Acetate (R04587, EC 3.5.1.108). Catalysed by UDP-3-O-[3-hydroxymyristoyl] N-acetylglucosamine deacetylase: EH207_14135.
(3) UDP-3-O-(3-hydroxytetradecanoyl)-D-glucosamine => UDP-2,3-bis(3-hydroxytetradecanoyl)glucosamine. UDP-3-O-(3-hydroxytetradecanoyl)-D-glucosamine + (3R)-3-Hydroxytetradecanoyl-[acyl-carrier protein] <=> UDP-2,3-bis(3-hydroxytetradecanoyl)glucosamine + Acyl-carrier protein (R04550, EC 2.3.1.191). Catalysed by UDP-3-O-[3-hydroxymyristoyl] glucosamine N-acyltransferase: lpxD (EH207_03795).
(4) UDP-2,3-bis(3-hydroxytetradecanoyl)glucosamine => Lipid X. UDP-2,3-bis(3-hydroxytetradecanoyl)glucosamine + H2O <=> UMP + Lipid X (R04549, EC 3.6.1.54). Catalysed by UDP-2,3-diacylglucosamine hydrolase: lpxH (EH207_12340).
(5) UDP-2,3-bis(3-hydroxytetradecanoyl)glucosamine + Lipid X => Lipid A disaccharide. UDP-2,3-bis(3-hydroxytetradecanoyl)glucosamine + Lipid X <=> UDP + Lipid A disaccharide (R04606, EC 2.4.1.182). Catalysed by lipid-A-disaccharide synthase: EH207_03810.
(6) Lipid A disaccharide => 2,3,2'3'-Tetrakis(3-hydroxytetradecanoyl)-D-glucosaminyl-1,6-beta-D-glucosamine 1,4'-bisphosphate. ATP + Lipid A disaccharide <=> ADP + 2,3,2'3'-Tetrakis(3-hydroxytetradecanoyl)-D-glucosaminyl-1,6-beta-D-glucosamine 1,4'-bisphosphate (R04657, EC 2.7.1.130). Catalysed by tetraacyldisaccharide 4'-kinase: EH207_10020.
(7) 2,3,2'3'-Tetrakis(3-hydroxytetradecanoyl)-D-glucosaminyl-1,6-beta-D-glucosamine 1,4'-bisphosphate => 3-Deoxy-D-manno-octulosonyl-lipid IV(A). 2,3,2'3'-Tetrakis(3-hydroxytetradecanoyl)-D-glucosaminyl-1,6-beta-D-glucosamine 1,4'-bisphosphate + CMP-3-deoxy-D-manno-octulosonate <=> 3-Deoxy-D-manno-octulosonyl-lipid IV(A) + CMP (R04658, EC 2.4.99.12). Catalysed by 3-deoxy-D-manno-octulosonic-acid transferase: EH207_15400.
(8) 3-Deoxy-D-manno-octulosonyl-lipid IV(A) => KDO2-lipid IVA. 3-Deoxy-D-manno-octulosonyl-lipid IV(A) + CMP-3-deoxy-D-manno-octulosonate <=> KDO2-lipid IVA + CMP (R05074, EC 2.4.99.13). Catalysed by 3-deoxy-D-manno-octulosonic-acid transferase: EH207_15400.
(9) KDO2-lipid IVA => Lauroyl-KDO2-lipid IV(A). Dodecanoyl-[acyl-carrier protein] + KDO2-lipid IVA <=> Lauroyl-KDO2-lipid IV(A) + Acyl-carrier protein (R05146, EC 2.3.1.241). Catalysed by Kdo2-lipid IVA lauroyltransferase/acyltransferase: lpxL (EH207_07115).
(10) Lauroyl-KDO2-lipid IV(A) => KDO2-lipid A. Tetradecanoyl-[acp] + Lauroyl-KDO2-lipid IV(A) <=> KDO2-lipid A + Acyl-carrier protein (R05075, EC 2.3.1.243). Catalysed by lauroyl-Kdo2-lipid IVA myristoyltransferase: msbB (EH207_09715).

Further reactions:
1-Dephospho-KDO2-lipid A => 1-PEtN-KDO2-lipid A. Phosphatidylethanolamine + 1-Dephospho-KDO2-lipid A <=> Diacylglycerol + 1-PEtN-KDO2-lipid A (R12202, EC 2.7.8.43). Catalysed by lipid A ethanolaminephosphotransferase: eptA (EH207_00595).
Lipid IIA => Lipid IIB. Palmitoylphosphatidylcholine + Lipid IIA <=> 2-Acyl-sn-glycero-3-phosphocholine + Lipid IIB (R12206, EC 2.3.1.251). Catalysed by lipid IVA palmitoyltransferase: EH207_15290.
2,3,2'3'-Tetrakis(3-hydroxytetradecanoyl)-D-glucosaminyl-1,6-beta-D-glucosamine 1,4'-bisphosphate => Lipid IVB. Palmitoylphosphatidylcholine + 2,3,2'3'-Tetrakis(3-hydroxytetradecanoyl)-D-glucosaminyl-1,6-beta-D-glucosamine 1,4'-bisphosphate <=> 2-Acyl-sn-glycero-3-phosphocholine + Lipid IVB (R12187, EC 2.3.1.251). Catalysed by lipid IVA palmitoyltransferase: EH207_15290.
Deacyl-lipid IVA => Deacyl-lipid IVB. Palmitoylphosphatidylcholine + Deacyl-lipid IVA <=> 2-Acyl-sn-glycero-3-phosphocholine + Deacyl-lipid IVB (R12200, EC 2.3.1.251). Catalysed by lipid IVA palmitoyltransferase: EH207_15290.
KDO2-lipid IVA => (9Z)-Hexadec-9-enoyl-KDO2-lipid IV(A). Hexadecenoyl-[acyl-carrier protein] + KDO2-lipid IVA <=> (9Z)-Hexadec-9-enoyl-KDO2-lipid IV(A) + Acyl-carrier protein (R10906, EC 2.3.1.242). Catalysed by KDO2-lipid IV(A) palmitoleoyltransferase: EH207_02725, lpxL (EH207_09780).
(9Z)-Hexadec-9-enoyl-KDO2-lipid IV(A) => Palmitoleoyl-myristoyl-KDO2-lipid A. Tetradecanoyl-[acp] + (9Z)-Hexadec-9-enoyl-KDO2-lipid IV(A) <=> Palmitoleoyl-myristoyl-KDO2-lipid A + Acyl-carrier protein (R12197, EC 2.3.1.243). Catalysed by lauroyl-Kdo2-lipid IVA myristoyltransferase: msbB.
KDO2-lipid A => PEtN-KDO2-lipid A. Phosphatidylethanolamine + KDO2-lipid A <=> 1,2-Diacyl-sn-glycerol + PEtN-KDO2-lipid A (R11204, EC 2.7.8.42). Catalysed by KDO II ethanolaminephosphotransferase: EH207_17530.
KDO2-lipid A => KDO2-lipid A 1-(2-aminoethyl diphosphate). Phosphatidylethanolamine + KDO2-lipid A <=> Diacylglycerol + KDO2-lipid A 1-(2-aminoethyl diphosphate) (R11555, EC 2.7.8.43). Catalysed by lipid A ethanolaminephosphotransferase: eptA.
KDO2-lipid A 1-(2-aminoethyl diphosphate) => KDO2-lipid A 1,4'-bis(2-aminoethyl diphosphate). Phosphatidylethanolamine + KDO2-lipid A 1-(2-aminoethyl diphosphate) <=> Diacylglycerol + KDO2-lipid A 1,4'-bis(2-aminoethyl diphosphate) (R11557, EC 2.7.8.43). Catalysed by lipid A ethanolaminephosphotransferase: eptA.
KDO2-lipid A => C16-KDO2-lipid A. Palmitoylphosphatidylcholine + KDO2-lipid A <=> 2-Acyl-sn-glycero-3-phosphocholine + C16-KDO2-lipid A (R12211, EC 2.3.1.251). Catalysed by lipid IVA palmitoyltransferase: EH207_15290.
Octadecanoyl-[acyl-carrier protein] + H. pylori KDO2-lipid IVA <=> Stearoyl-KDO2-lipid IVA + Acyl-carrier protein (R12193, EC 2.3.1.-). Catalysed by Kdo2-lipid IVA lauroyltransferase/acyltransferase: lpxL.
3-Deoxy-D-manno-octulosonyl-lipid IV(A) + CMP-3-deoxy-D-manno-octulosonate <=> Di[3-deoxy-D-manno-octulosonyl]-lipid IV(A) + CMP (R06285, EC 2.4.99.13). Catalysed by 3-deoxy-D-manno-octulosonic-acid transferase: EH207_15400.

Other genes on the map:
rfaC (EH207_15335): lipopolysaccharide heptosyltransferase RfaC [K02841; EC 2.4.99.23]
rfaF (EH207_15330): ADP-heptose--LPS heptosyltransferase RfaF [K02843; EC 2.4.99.24]
rfaP (EH207_15355): lipopolysaccharide core heptose(I) kinase RfaP [K02848; EC 2.7.1.235]
cptA (EH207_02465): phosphoethanolamine transferase CptA [K19353; EC 2.7.8.-]
rfaQ (EH207_15345): lipopolysaccharide core heptosyltransferase RfaQ [K02849; EC 2.4.99.25]
EH207_15350: glycosyltransferase [K02844; EC 2.4.1.-]
EH207_15360: lipopolysaccharide 1,6-galactosyltransferase [K02840; EC 2.4.1.-]
EH207_15365: lipopolysaccharide 3-alpha-galactosyltransferase [K03275; EC 2.4.1.-]
EH207_15370: hypothetical protein [K03279; EC 2.4.1.58]
EH207_15340: O-antigen ligase domain-containing protein [K02847; EC 2.4.99.26]

This pathway is Lipopolysaccharide biosynthesis - Brenneria rubrifaciens.
KEGG pathway brb00540
Class: Metabolism > Glycan biosynthesis and metabolism

Lipopolysaccharide (LPS) is the major component of the outer membrane of Gram-negative bacteria consisting of three domains: a hydrophobic anchor called lipid A, a non-repeating core oligosaccharide (OS) and a repetitive glycan polymer called O-antigen or O-polysaccharide (O-PS). The enzymes for the biosynthesis of lipid A are well conserved among Gram-negative bacterial species. The core OS connecting lipid A with O-antigen is divided into inner and outer parts. Five core types, K-12 and R1-R4, are identified in Escherichia coli, with the common inner part composed of Kdo (ketodeoxyoctulosonic acid) and Hep (heptose) residues and the outer part made of various sugar residues. O-antigen is the most variable part used for serotyping of pathogenic Escherichia coli, where about 170 types are known. All three domains are involved in toxicity, pathogenicity, antimicrobial resistance and other activities.

Modules complete in this genome:
KDO2-lipid A biosynthesis, Raetz pathway, LpxL-LpxM type (M00060)
